Target: DOLPP1
Organism: Homo sapiens
Evidence: text mining, prediction, high-throughput screens or automatic expansion of pathway diagrams; not curated as such by hand
Identifier: Q86YN1
Protein name: Dolichyldiphosphatase 1

Text-mined or predicted regulation:
E2F4 (Transcription factor E2F4) regulates transcription of DOLPP1 [ARACNe-GTEx, HTRIdb, PAZAR, DoRothEA confidence D; PMID 17531812]
FOS (Protein c-Fos) regulates transcription of DOLPP1 [ENCODE-proximal, PAZAR, DoRothEA confidence D; PMID 20139302]
YY1 (Transcriptional repressor protein YY1) represses transcription of DOLPP1 [ORegAnno, DoRothEA confidence D; PMID 22951020]
Transcription factors without a cited paper, each regulates transcription of DOLPP1: ETS1, HNF4A [PAZAR, DoRothEA confidence D]; IRF3, SREBF2, ZNF197 [ReMap, DoRothEA confidence D]; NFYA, NFYB, SP1, SP2 [ENCODE-proximal]; VDR [ARACNe-GTEx, PAZAR, DoRothEA confidence D]

Intercellular roles and location: intracellular, transmembrane